L-proline biosynthesis in Aureococcus anophagefferens

Class: Amino-acid biosynthesis. Proteins placed by automatic annotation (unreviewed entries).

Sub-pathway: L-glutamate 5-semialdehyde from L-glutamate
Step 2 of 2: glutamate-5-semialdehyde dehydrogenase (EC 1.2.1.41). Genes: GPR (AURANDRAFT_34645, F0YPG8)
  L-glutamate 5-semialdehyde + phosphate + NADP(+) = L-glutamyl 5-phosphate + NADPH + H(+) [RHEA:19541]
Step 2 of 2: glutamate-5-semialdehyde dehydrogenase (EC 1.2.1.41); glutamate 5-kinase (EC 2.7.2.11). Genes: AURANDRAFT_54959 (F0YIV9)
  L-glutamate 5-semialdehyde + phosphate + NADP(+) = L-glutamyl 5-phosphate + NADPH + H(+) [RHEA:19541]
  L-glutamate + ATP = L-glutamyl 5-phosphate + ADP [RHEA:14877]

Sub-pathway: L-glutamate 5-semialdehyde from L-ornithine
Step 1 of 1: ornithine aminotransferase (EC 2.6.1.13). Genes: rocD1 (AURANDRAFT_27885, F0YBX2)
  a 2-oxocarboxylate + L-ornithine = L-glutamate 5-semialdehyde + an L-alpha-amino acid [RHEA:13877]

Sub-pathway: L-proline from L-glutamate 5-semialdehyde
Step 1 of 1: pyrroline-5-carboxylate reductase (EC 1.5.1.2). Genes: P5CR2 (AURANDRAFT_59057, F0YAJ3), P5CR1 (AURANDRAFT_16048, F0YRD0)
  L-proline + NADP(+) = (S)-1-pyrroline-5-carboxylate + NADPH + 2 H(+) [RHEA:14109]
